CTP biosynthesis via salvage pathway in Xenorhabdus stockiae

Class: Pyrimidine metabolism. Proteins placed by automatic annotation (unreviewed entries).

Sub-pathway: CTP from cytidine
Step 1 of 3: uridine/cytidine kinase (EC 2.7.1.48). Genes: udk (Xsto_01580, A0A2D0KRM4)
  uridine + ATP = UMP + ADP + H(+) [RHEA:16825]
  cytidine + ATP = CMP + ADP + H(+) [RHEA:24674]
